A KEGG organism pathway
Organism: Gimesia panareensis (Prokaryotes > Bacteria > Planctomycetota > Gimesia)
The steps and any description are KEGG's general ones. This genome's genes are matched to them by orthology.

Reaction sequence 1:
Step 1: UMP <=> UDP. ATP + UMP <=> ADP + UDP (R00158, EC 2.7.4.22). Catalysed by uridylate kinase: pyrH (Pan110_34110).
Step 2: UDP <=> UTP. ATP + UDP <=> ADP + UTP (R00156, EC 2.7.4.6). Catalysed by nucleoside-diphosphate kinase: ndk (Pan110_13190).
Step 3: UTP => CTP. ATP + UTP + Ammonia <=> ADP + Orthophosphate + CTP (R00571, EC 6.3.4.2). Catalysed by CTP synthase: pyrG (Pan110_33220). Alternatively: ATP + UTP + L-Glutamine + H2O <=> ADP + Orthophosphate + CTP + L-Glutamate (R00573, EC 6.3.4.2). Catalysed by CTP synthase: pyrG.
Step 4: CTP <=> CDP. ATP + CDP <=> ADP + CTP (R00570, EC 2.7.4.6). Catalysed by nucleoside-diphosphate kinase: ndk.

Reaction sequence 2:
Step 1: ADP => dADP. dADP + Thioredoxin disulfide + H2O <=> Thioredoxin + ADP (R02017, EC 1.17.4.1). Catalysed by ribonucleoside-diphosphate reductase alpha chain: nrdA (Pan110_09030), nrdZ (Pan110_40260); ribonucleoside-diphosphate reductase beta chain: nrdB (Pan110_09040).
Step 2: dADP => dATP. ATP + dADP <=> ADP + dATP (R01137, EC 2.7.4.6). Catalysed by nucleoside-diphosphate kinase: ndk.
Step 3: New starting compound: GDP => dGDP. dGDP + Thioredoxin disulfide + H2O <=> GDP + Thioredoxin (R02019, EC 1.17.4.1). Catalysed by ribonucleoside-diphosphate reductase alpha chain: nrdA, nrdZ; ribonucleoside-diphosphate reductase beta chain: nrdB.
Step 4: dGDP => dGTP. ATP + dGDP <=> ADP + dGTP (R01857, EC 2.7.4.6). Catalysed by nucleoside-diphosphate kinase: ndk.
Step 5: New starting compound: CDP => dCDP. dCDP + Thioredoxin disulfide + H2O <=> Thioredoxin + CDP (R02024, EC 1.17.4.1). Catalysed by ribonucleoside-diphosphate reductase alpha chain: nrdA, nrdZ; ribonucleoside-diphosphate reductase beta chain: nrdB.
Step 6: dCDP <=> dCTP. ATP + dCDP <=> ADP + dCTP (R02326, EC 2.7.4.6). Catalysed by nucleoside-diphosphate kinase: ndk.
Step 7: New starting compound: UDP => dUDP. dUDP + Thioredoxin disulfide + H2O <=> Thioredoxin + UDP (R02018, EC 1.17.4.1). Catalysed by ribonucleoside-diphosphate reductase alpha chain: nrdA, nrdZ; ribonucleoside-diphosphate reductase beta chain: nrdB.
Step 8: dUDP <=> dUTP. ATP + dUDP <=> ADP + dUTP (R02331, EC 2.7.4.6). Catalysed by nucleoside-diphosphate kinase: ndk.

Reaction sequence 3:
Step 1: L-Glutamine => Carbamoyl phosphate. 2 ATP + L-Glutamine + HCO3- + H2O <=> 2 ADP + Orthophosphate + L-Glutamate + Carbamoyl phosphate (R00575, EC 6.3.5.5). Catalysed by carbamoyl-phosphate synthase large subunit: carB (Pan110_60420); carbamoyl-phosphate synthase small subunit: carA (Pan110_13200).
Step 2: Carbamoyl phosphate => N-Carbamoyl-L-aspartate. Carbamoyl phosphate + L-Aspartate <=> Orthophosphate + N-Carbamoyl-L-aspartate (R01397, EC 2.1.3.2). Catalysed by aspartate carbamoyltransferase catalytic subunit: pyrB (Pan110_24180).
Step 3: N-Carbamoyl-L-aspartate <=> (S)-Dihydroorotate. (S)-Dihydroorotate + H2O <=> N-Carbamoyl-L-aspartate (R01993, EC 3.5.2.3). Catalysed by dihydroorotase: pyrC_1 (Pan110_24170), pyrC_2 (Pan110_24530).
Step 4: (S)-Dihydroorotate <=> Orotate. (S)-Dihydroorotate + NAD+ <=> Orotate + H+ + NADH (R01869, EC 1.3.1.14). Catalysed by dihydroorotate dehydrogenase electron transfer subunit: pyrK (Pan110_34700); dihydroorotate dehydrogenase (NAD+) catalytic subunit: preA (Pan110_12610), pyrD (Pan110_39020).
Step 5: Orotate + 5-Phospho-alpha-D-ribose 1-diphosphate <=> Orotidine 5'-phosphate. Orotidine 5'-phosphate + Diphosphate <=> Orotate + 5-Phospho-alpha-D-ribose 1-diphosphate (R01870, EC 2.4.2.10). Catalysed by orotate phosphoribosyltransferase: pyrE (Pan110_03720).
Step 6: Orotidine 5'-phosphate => UMP. Orotidine 5'-phosphate <=> UMP + CO2 (R00965, EC 4.1.1.23). Catalysed by orotidine-5'-phosphate decarboxylase: Pan110_06110.

Reaction sequence 4 (genes listed for only part of it):
Step 1: UDP => dUDP. Reaction R02018 (nrdA, nrdZ, nrdB), as in step 7 of reaction sequence 2.
Step 2: dUDP <=> dUTP. Reaction R02331 (ndk), as in step 8 of reaction sequence 2.
Step 3: dUTP => dUMP. Reaction R02100. No gene is listed for this step.
Step 4: dUMP => dTMP. 5,10-Methylenetetrahydrofolate + dUMP + NADPH + H+ <=> Tetrahydrofolate + dTMP + NADP+ (R06613, EC 2.1.1.148). Catalysed by thymidylate synthase (FAD): thyX (Pan110_56540).
Step 5: dTMP => dTDP. ATP + dTMP <=> ADP + dTDP (R02094, EC 2.7.4.9). Catalysed by dTMP kinase: tmk (Pan110_58440).
Step 6: dTDP <=> dTTP. ATP + dTDP <=> ADP + dTTP (R02093, EC 2.7.4.6). Catalysed by nucleoside-diphosphate kinase: ndk.

Further reactions:
UMP => Uridine. UMP + H2O <=> Uridine + Orthophosphate (R00963, EC 3.1.3.5). Catalysed by 5'-nucleotidase: nagD (Pan110_39090); 5'/3'-nucleotidase: surE (Pan110_38330).
dUMP => dUDP. ATP + dUMP <=> ADP + dUDP (R02098, EC 2.7.4.9). Catalysed by dTMP kinase: tmk.
dUMP => Deoxyuridine. dUMP + H2O <=> Deoxyuridine + Orthophosphate (R02102, EC 3.1.3.5). Catalysed by 5'-nucleotidase: nagD; 5'/3'-nucleotidase: surE.
dTMP => Thymidine. dTMP + H2O <=> Thymidine + Orthophosphate (R01569, EC 3.1.3.5). Catalysed by 5'-nucleotidase: nagD; 5'/3'-nucleotidase: surE.
dTTP => dTMP. dTTP + H2O <=> dTMP + Diphosphate (R11323, EC 3.6.1.9, 3.6.1.-). Catalysed by nucleoside triphosphate diphosphatase: mazG (Pan110_54340); nucleoside triphosphate pyrophosphatase: yhdE (Pan110_42140).
UTP => UMP. UTP + H2O <=> UMP + Diphosphate (R00662, EC 3.6.1.9, 3.6.1.-). Catalysed by nucleoside triphosphate diphosphatase: mazG; nucleoside triphosphate pyrophosphatase: yhdE.
CTP => CMP. CTP + H2O <=> CMP + Diphosphate (R00515, EC 3.6.1.9, 3.6.1.-). Catalysed by nucleoside triphosphate diphosphatase: mazG; nucleoside triphosphate pyrophosphatase: yhdE.
Cytosine => Uracil. Cytosine + H2O <=> Uracil + Ammonia (R00974, EC 3.5.4.1). Catalysed by cytosine/creatinine deaminase: tadA_1 (Pan110_29810).
CMP => Cytidine. CMP + H2O <=> Cytidine + Orthophosphate (R00511, EC 3.1.3.5). Catalysed by 5'-nucleotidase: nagD; 5'/3'-nucleotidase: surE.
CMP <=> CDP. ATP + CMP <=> ADP + CDP (R00512, EC 2.7.4.25). Catalysed by CMP/dCMP kinase: cmk (Pan110_26580).
dCMP => Deoxycytidine. dCMP + H2O <=> Deoxycytidine + Orthophosphate (R01664, EC 3.1.3.5). Catalysed by 5'-nucleotidase: nagD; 5'/3'-nucleotidase: surE.
dCMP <=> dCDP. ATP + dCMP <=> ADP + dCDP (R01665, EC 2.7.4.25). Catalysed by CMP/dCMP kinase: cmk.
2'-Deoxy-5-hydroxymethylcytidine-5'-diphosphate => 2'-Deoxy-5-hydroxymethylcytidine-5'-triphosphate. 2'-Deoxy-5-hydroxymethylcytidine-5'-diphosphate + ATP <=> 2'-Deoxy-5-hydroxymethylcytidine-5'-triphosphate + ADP (R00139, EC 2.7.4.6). Catalysed by nucleoside-diphosphate kinase: ndk.
dCTP => dUTP. dCTP + H2O <=> dUTP + Ammonia (R02325, EC 3.5.4.13). Catalysed by dCTP deaminase: dcd (Pan110_54430).
5-Methylcytosine => Thymine. 5-Methylcytosine + H2O <=> Thymine + Ammonia (R01411, EC 3.5.4.1). Catalysed by cytosine/creatinine deaminase: tadA_1.
3'-UMP => Uridine. 3'-UMP + H2O <=> Uridine + Orthophosphate (R01877, EC 3.1.3.6). Catalysed by 5'/3'-nucleotidase: surE.
3'-CMP => Cytidine. 3'-CMP + H2O <=> Cytidine + Orthophosphate (R02370, EC 3.1.3.6). Catalysed by 5'/3'-nucleotidase: surE.

This pathway is Pyrimidine metabolism - Gimesia panareensis.
KEGG pathway gpn00240
Class: Metabolism > Nucleotide metabolism

Modules complete in this genome:
Pyrimidine ribonucleotide biosynthesis, UMP => UDP/UTP,CDP/CTP (M00052)
Deoxyribonucleotide biosynthesis, ADP/GDP/CDP/UDP => dATP/dGTP/dCTP/dUTP (M00053)
